# Arabinogalactan biosynthesis - Mycobacterium - Arthrobacter jiangjiafuii
KEGG pathway ajg00572
Organism: Arthrobacter jiangjiafuii (Prokaryotes > Bacteria > Actinomycetota > Arthrobacter)
Derived from the reference map by orthology, which does not show that the pathway is active here.
Class: Metabolism > Glycan biosynthesis and metabolism

[Galactofuranan biosynthesis, decaprenyl phosphate + UDP-GlcNAc (+ dTDP-Rha/UDP-Galf) => GL-5 (module M00888, partly present)]
1) Decaprenol phosphate + UDP-N-acetyl-D-glucosamine => GlcNAc-pyrophosphoryldecaprenol. Reaction R12075. No gene is listed for this step.
2) GlcNAc-pyrophosphoryldecaprenol + dTDP-L-rhamnose => Rhamnosyl-N-acetyl-glucosaminyl-decaprenyl diphosphate. Reaction R12077. No gene is listed for this step.
3) Rhamnosyl-N-acetyl-glucosaminyl-decaprenyl diphosphate + UDP-alpha-D-galactofuranose => Glycolipid 3. UDP-alpha-D-galactofuranose + Rhamnosyl-N-acetyl-glucosaminyl-decaprenyl diphosphate <=> UDP + Glycolipid 3 (R12078, EC 2.4.1.287). Catalysed by rhamnopyranosyl-N-acetylglucosaminyl-diphospho-decaprenol beta-1,3/1,4-galactofuranosyltransferase: KKR91_11950.
4) Glycolipid 3 => Glycolipid 4. UDP-alpha-D-galactofuranose + Glycolipid 3 <=> UDP + Glycolipid 4 (R12079, EC 2.4.1.287). Catalysed by rhamnopyranosyl-N-acetylglucosaminyl-diphospho-decaprenol beta-1,3/1,4-galactofuranosyltransferase: KKR91_11950.
5) Glycolipid 4 => Glycolipid 5. UDP-alpha-D-galactofuranose + Glycolipid 4 <=> UDP + Glycolipid 5 (R12080, EC 2.4.1.288). Catalysed by galactofuranosylgalactofuranosylrhamnosyl-N-acetylglucosaminyl-diphospho-decaprenol beta-1,5/1,6-galactofuranosyltransferase: KKR91_12405.
